Organism: Mimulus guttatus
Source: MguttatusCyc enzyme list, placed on PMN pathways by enzyme name (computationally predicted pathway/genome database)

Steps:
1. UDP-α-D-glucose + coniferyl alcohol => H+ + coniferin + UDP (EC 2.4.1.111)
   enzyme: coniferyl alcohol glucosyltransferase, encoded by Migut.B00372, Migut.B00373, Migut.H00135
   follows step 2
2. H2O + coniferin => coniferyl alcohol + D-glucopyranose (EC 3.2.1.126)
   no enzyme is linked to this step in the database

Genes (3): Migut.B00372, Migut.B00373, Migut.H00135

This is the pathway coniferin metabolism

Identifier: PWY-116
Pathway class: Lignin Biosynthesis; Phenylpropanoid Derivative Degradation
Evidence in the reference record: experimental
References: PMID 11042211, 10973093, 5593877, 4731963, 11430981, 15907484, 11960740, 14503002, 10430877, 14709025, 15986215, 7765617, 7724669, 10412914, 27355, 10853, 6210530, 15144378

Summary (from the reference record of this pathway):
General background: Glucosyltransferases as one subclass of glycosyltransferases are involved in the glucosylation of a broad variety of secondary plant metabolites, amongst them monolignols involved in the metabolic sequence of lignin biosynthesis. Modifying enzymes such as the multigene family of glucosyltransferases contribute to the plasticity of metabolism where corresponding products are either involved in a particular biosynthetic route or may act as gateways into different metabolic pathways [PMID 11042211] [PMID 10973093]. The presence and significance to lignification of glucosylated cinnamyl alcohols in the cambium of woody plants were emphasized several decades ago by Freudenberg [PMID 5593877]. Although glucosyltransferases in general may cover a broad substrate spectrum it has been demonstrated that certain glucosyltransferases exhibit a rather strict specificity towards their substrates [PMID 4731963] [PMID 11430981] [PMID 15907484]. Extensive research has revised the view about how the metabolic sequence for lignin formation proceeds in plants. It appears that the interconversion of lignin precursors may occur at varied points along the lignification pathway, along a preferred metabolic route, but most probably not at the phenylpropanoid acid stage [PMID 11960740] [PMID 14503002]. Furthermore, the ratio of guaiacyl to syringyl units can be modified at the level of CoA esters, cinnamyl aldehydes [PMID 10430877], cinnamyl alcohols [PMID 14709025] and monolignol glucosides. However, it is still a matter of debate whether and to what extent monomeric alcohol and aldehyde glucosides are involved in the in vivo lignin biosynthesis [PMID 11430981] [PMID 15986215] and more research is needed to address this issue. The CAGT activity obtained from seasonal harvests of cambium and developing xylem appeared synchronously with resumption of cambial cell-division activity and is, as its product coniferin, completely undetectable in dormant tissues. This link between cambial and enzymatic activity still remains to be demonstrated for the enzymatic counterpart of this pathway, the coniferin specific β-glucosidase [PMID 7765617] [PMID 7724669] [PMID 10412914] which liberates the aglycones and makes them available for the final assembly of lignin. The turnover of coniferin in pine seedlings has been measured with a half life in the order of 60 to 120 hr, but a quantitative correlation between coniferin turnover and lignification could not be established [PMID 27355]. Coniferin accumulation appears to be under hormonal control. The metabolization of exogenous coniferin in dependence on hormone supplements has been demonstrated in cell cultures of Pinus strobus cambium. A combination of auxin-cytokinin in the media quickly abolished exogenous applied coniferin whereas the control experiment (auxin and cytokinin alone) had no such effect. It was discussed that a defined ratio of auxin to cytokinin promotes coniferin hydrolysis as demonstrated in various plant tissues and that the varying ratio of this plant hormones throughout the cambial region may be the regulative principle for the observed spatial and temporal phenomenon of accumulation or disappearance of coniferin. Proof for the significance of exogenous and endogenous signals on the biosynthesis of phenylpropanoids and their derivatives is also the recently published accumulation of coniferin and syringin upon light induction in roots of Arabidopsis thaliana [PMID 15144378]. The reported coniferin accumulation is the result of a high-irradiance response (HIR) demonstrating the involvement of primary photoreceptors such as phytochrome and cryptochrome. About the pathway: The most prominent monolignol glucoside accumulating in a variety of plants is the 4-O-β-D-glucopyranoside of trans-coniferyl alcohol, i.e. coniferin. The enzyme catalyzing the formation of coniferin has been purified from different plant sources [PMID 10853] and appears to be most active in developing xylem of gymnosperms [PMID 6210530] [PMID 11430981]. The UDPG:coniferyl alcohol glucosyltransferase (CAGT) also glucosylates sinapyl alcohol with high efficiency in pine cambium and cell cultures of Forsythia and Rosa spec. [PMID 10853]. In addition, coniferyl and sinapyl aldehydes have been converted with comparable catalytic efficiency [PMID 6210530] [PMID 11430981] [PMID 10853] (monolignol glucosides biosynthesis). The coniferin specific β-glucosidase (and isomers thereof) was isolated from the differentiating xylem of pines and characterized with regard to biochemical and molecular features [PMID 7765617] [PMID 7724669] [PMID 10412914]. The β-glucosidase specifically acts on coniferin and syringin and has been shown to be exclusively localized to the differentiating xylem [PMID 7724669] supporting a potential role of the enzyme in the lignification process. The in vitro finding that coniferylaldehyde glucoside can be enzymatically derive from coniferin and that the aldehyde glucoside can be deglucosylated to yield coniferylaldehyde suggest an alternative pathway for coniferin to enter the monolignol biosynthetic route [PMID 15986215].
